Arginine biosynthesis in Candidatus Promineifilum breve Cfx-K

Genome GCF_900066015.1 (Chloroflexota); 10 of 12 orthologous groups present.

- ArgA, N-acetylglutamate synthase (COG1246; EC 2.3.1.1): CFX0092_RS08415 (WP_095043097.1, 137 aa)
- ArgJ, Glutamate N-acetyltransferase (ornithine transacetylase) (COG1364; EC 2.3.1.1;EC 2.3.1.35): CFX0092_RS15525 (WP_095044422.1, 411 aa)
- ArgB, N-acetylglutamate kinase (COG0548; EC 2.7.2.8): CFX0092_RS13855 (WP_095044107.1, 251 aa)
- ArgC, N-acetyl-gamma-glutamylphosphate reductase (COG0002; EC 1.2.1.38): CFX0092_RS13860 (WP_095044108.1, 335 aa)
- ArgD, Acetylornithine aminotransferase (COG0160; EC 2.6.1.11): CFX0092_RS15040 (WP_095044330.1, 446 aa)
- ArgD, Acetylornithine aminotransferase (COG4992; EC 2.6.1.11;EC 2.6.1.17): CFX0092_RS00160 (WP_095041592.1, 399 aa), CFX0092_RS13850 (WP_095044106.1, 396 aa)
- ArgE, Acetylornithine deacetylase (COG0624; EC 3.5.1.16): CFX0092_RS02610 (WP_197699855.1, 459 aa), CFX0092_RS03770 (WP_095042247.1, 377 aa), CFX0092_RS08860 (WP_095043180.1, 383 aa), CFX0092_RS08865 (WP_095043181.1, 420 aa), CFX0092_RS10505 (WP_095043484.1, 379 aa), CFX0092_RS15315 (WP_095044382.1, 463 aa), CFX0092_RS17100 (WP_095044710.1, 459 aa), CFX0092_RS17220 (WP_095044734.1, 390 aa)
- ArgF, Ornithine carbamoyltransferase (COG0078; EC 2.1.3.3): CFX0092_RS06590 (WP_095042763.1, 330 aa), CFX0092_RS16110 (WP_095044528.1, 333 aa)
- ArgG, Argininosuccinate synthase (COG0137; EC 6.3.4.5): CFX0092_RS15530 (WP_173776354.1, 421 aa)
- ArgH, Argininosuccinate lyase (COG0165; EC 4.3.2.1): CFX0092_RS15520 (WP_095044421.1, 465 aa)
Not found in this genome: CarA (COG0505), CarB (COG0458)
